A KEGG organism pathway
Organism: Microbacterium neungamense (Prokaryotes > Bacteria > Actinomycetota > Microbacterium)
Genes are placed on KEGG's reference pathway by orthology. The organism may not use every step.

Reactions:
* D-Glucose 1-phosphate => dTDP-glucose. dTTP + D-Glucose 1-phosphate <=> Diphosphate + dTDP-glucose (R02328, EC 2.7.7.24). Catalysed by glucose-1-phosphate thymidylyltransferase: rfbA (JSY13_03910).
* dTDP-glucose => dTDP-4-oxo-6-deoxy-D-glucose. dTDP-glucose <=> dTDP-4-oxo-6-deoxy-D-glucose + H2O (R06513, EC 4.2.1.46). Catalysed by dTDP-glucose 4,6-dehydratase: rfbB (JSY13_03915).

Compounds on the reference map, across all species:
D-Glucose 1-phosphate; dTDP-glucose; dTDP-4-amino-4,6-dideoxy-D-glucose; Acarbose; dTDP-4-oxo-6-deoxy-D-glucose; Validamycin A; 2-epi-5-epi-Valiolone; 2-epi-5-epi-Valiolone 7-phosphate; 5-epi-Valiolone 7-phosphate; 5-epi-Valiolone; 2-Keto-5-epi-valiolone; Valienone; Valienone 7-phosphate; Salbostatin; Cetoniacytone A; Validoxylamine A; alpha-D-Sedoheptulopyranose 7-phosphate; Acarbose 7IV-phosphate; 5-epi-Valiolol 7-phosphate; 1-epi-Valienol 7-phosphate; 1,7-Diphospho-1-epi-valienol; NDP-1-epi-valienol 7-phosphate; dTDP-acarviose-7-phosphate; 1-epi-Valienol 1-phosphate; NDP-1-epi-valienol; Salbostatin 6'-phosphate; Validamine 7-phosphate; Validone 7-phosphate; Validoxylamine A 7'-phosphate; 2-Amino-5-epi-valiolone; 2-Aminovalienone; Cetoniacytone B; Validamycin B; Valienol 1-phosphate; GDP-valienol; Valienol 7-phosphate

The pathway described above: Acarbose and validamycin biosynthesis - Microbacterium neungamense
KEGG pathway mnf00525
Class: Metabolism > Biosynthesis of other secondary metabolites

Related pathways:
* Pentose phosphate pathway; Amino sugar and nucleotide sugar metabolism
